phaeogem Pelvetia canaliculata: dolichol and dolichyl phosphate biosynthesis
Organism: Pelvetia canaliculata
3 reactions and 7 genes.

- (2E,6E)-farnesyl diphosphate + 13 3-methylbut-3-en-1-yl diphosphate => di-trans, poly-cis-polyprenyl diphosphate (C80) + 13 diphosphate in the cytosol. (2E,6E)-farnesyl diphosphate di-trans,poly-cis-polyprenyl diphosphate synthase, encoded by (P_canaliculata_contig1413_5314_1) or (P_canaliculata_contig10305_439_1) or (P_canaliculata_contig192_9666_1).
- a di-trans, poly-cis-polyprenol + NADPH + H+ => a dolichol + NADP+ in the cytosol. RXN-9971, encoded by (P_canaliculata_contig5134_17922_1) or (P_canaliculata_contig22950_11171_1).
- a dolichol + CTP => a dolichyl phosphate + CDP + H+ in the cytosol. CTP:dolichol O-phosphotransferase, encoded by (P_canaliculata_contig10679_900_1 and P_canaliculata_contig3997_15744_1) or (P_canaliculata_contig10679_900_1) or (P_canaliculata_contig3997_15744_1).